Pathway: O-Antigen nucleotide sugar biosynthesis - Moraxella cuniculi
KEGG pathway mcun00541
Organism: Moraxella cuniculi (Prokaryotes > Bacteria > other Gammaproteobacteria > Moraxella)
Derived from the reference map by orthology, which does not show that the pathway is active here.
Class: Metabolism > Glycan biosynthesis and metabolism

The O-antigen is a repetitive glycan polymer with a repeat unit of two to six sugar residues, and comprises the outermost and immunogenic domain of the lipopolysaccharide (map00540). Most of the sugar residues are derived from nucleotide sugars and the genes for their biosynthesis seem to be well conserved among Gram-negative bacterial species. They include UDP-sugars synthesized from Glc-1P via UDP-Glc or from GlcNAc-1P via UDP-GlcNAc, GDP-sugars synthesized from Fru-6P via GDP-Man, and dTDP-sugars and CDP-sugars synthesized from Glc-1P via dTDP-Glc and CDP-Glc, respectively. CMP-sugars are also synthesized from UDP-GlcNAc. The O-antigen nucleotide sugar biosynthesis genes often form gene clusters with glycosyltransferase genes and other processing genes such as for translocation and polymerization.

[dTDP-L-Rha biosynthesis, Glc-1P => dTDP-L-Rha (module M00793, complete in this genome)]
(1) D-Glucose 1-phosphate => dTDP-glucose. dTTP + D-Glucose 1-phosphate <=> Diphosphate + dTDP-glucose (R02328, EC 2.7.7.24). Catalysed by glucose-1-phosphate thymidylyltransferase: rmlA1 (NCTC10297_01235).
(2) dTDP-glucose => dTDP-4-oxo-6-deoxy-D-glucose. dTDP-glucose <=> dTDP-4-oxo-6-deoxy-D-glucose + H2O (R06513, EC 4.2.1.46). Catalysed by dTDP-glucose 4,6-dehydratase: rffG (NCTC10297_01237).
(3) dTDP-4-oxo-6-deoxy-D-glucose <=> dTDP-4-dehydro-beta-L-rhamnose (R06514, EC 5.1.3.13). Catalysed by dTDP-4-dehydrorhamnose 3,5-epimerase: rfbC (NCTC10297_01234).
(4) dTDP-4-dehydro-beta-L-rhamnose => dTDP-L-rhamnose. dTDP-L-rhamnose + NADP+ <=> dTDP-4-dehydro-beta-L-rhamnose + NADPH + H+ (R02777, EC 1.1.1.133). Catalysed by dTDP-4-dehydrorhamnose reductase: rfbD (NCTC10297_01236).

[Further reactions]
- UDP-glucose => UDP-glucuronate. UDP-glucose + H2O + 2 NAD+ <=> UDP-glucuronate + 2 NADH + 2 H+ (R00286, EC 1.1.1.22). Catalysed by UDPglucose 6-dehydrogenase: ywqF (NCTC10297_00359).
- D-Glucose 1-phosphate <=> UDP-glucose. UTP + D-Glucose 1-phosphate <=> Diphosphate + UDP-glucose (R00289, EC 2.7.7.9). Catalysed by UTP--glucose-1-phosphate uridylyltransferase: galU (NCTC10297_00361).
- N-Acetyl-alpha-D-glucosamine 1-phosphate => UDP-N-acetyl-alpha-D-glucosamine. UTP + N-Acetyl-alpha-D-glucosamine 1-phosphate <=> Diphosphate + UDP-N-acetyl-alpha-D-glucosamine (R00416, EC 2.7.7.23). Catalysed by bifunctional UDP-N-acetylglucosamine pyrophosphorylase / glucosamine-1-phosphate N-acetyltransferase: glmU (NCTC10297_00290).

[Other genes on the map]
- galE (NCTC10297_00795): UDP-glucose 4-epimerase [K01784; EC 5.1.3.2]
- algC (NCTC10297_00388): Phosphomannomutase/phosphoglucomutase [K01840; EC 5.4.2.8]

[Compounds on the reference map, across all species]
UDP-glucose; UDP-N-acetyl-alpha-D-glucosamine; UDP-alpha-D-galactose; D-Fructose 6-phosphate; GDP-mannose; D-Glucose 1-phosphate; CMP-N-acetylneuraminate; UDP-glucuronate; UDP-N-acetyl-D-galactosamine; N-Acetylneuraminate; D-Mannose 6-phosphate; GDP-L-fucose; CDP-glucose; UDP-D-galacturonate; D-Mannose 1-phosphate; N-Acetyl-D-mannosamine; dTDP-4-dehydro-beta-L-rhamnose; dTDP-glucose; UDP-N-acetyl-D-mannosamine; CDP-4-dehydro-6-deoxy-D-glucose; GDP-4-dehydro-6-deoxy-D-mannose; CDP-abequose; UDP-L-iduronate; GDP-6-deoxy-D-talose; GDP-6-deoxy-D-mannose; dTDP-6-deoxy-beta-L-talose; dTDP-L-rhamnose; CDP-3,6-dideoxy-D-glucose; CDP-3,6-dideoxy-D-mannose; UDP-alpha-D-galactofuranose; dTDP-4-amino-4,6-dideoxy-D-glucose; CDP-4-dehydro-3,6-dideoxy-D-glucose; dTDP-4-amino-4,6-dideoxy-D-galactose; N-Acetyl-alpha-D-glucosamine 1-phosphate; UDP-N-acetyl-2-amino-2-deoxy-D-glucuronate; UDP-2-acetamido-4-dehydro-2,6-dideoxyglucose; UDP-2-acetamido-4-amino-2,4,6-trideoxy-alpha-D-glucose; dTDP-4-acetamido-4,6-dideoxy-D-glucose; UDP-N-acetyl-D-mannosaminouronate; dTDP-D-fucose; dTDP-4-oxo-6-deoxy-D-glucose; dTDP-3-oxo-6-deoxy-D-glucose; dTDP-3-amino-3,6-dideoxy-D-glucose; UDP-N-acetyl-D-galactosaminuronic acid; CDP-4-dehydro-3,6-dideoxy-D-glucose epimer; CDP-ascarylose; UDP-2,3-diacetamido-2,3-dideoxy-alpha-D-glucuronate; UDP-2,3-diacetamido-2,3-dideoxy-alpha-D-mannuronate; UDP-2-acetamido-2,6-dideoxy-beta-L-arabino-hexos-4-ulose; dTDP-3-amino-3,6-dideoxy-alpha-D-galactopyranose; dTDP-3-dehydro-6-deoxy-alpha-D-galactopyranose; UDP-4-amino-4,6-dideoxy-N-acetyl-beta-L-altrosamine; UDP-2,4-bis(acetamido)-2,4,6-trideoxy-beta-L-altropyranose; 2,4-Bis(acetamido)-2,4,6-trideoxy-beta-L-altropyranose; Pseudaminic acid; CMP-pseudaminic acid; dTDP-3-acetamido-3,6-dideoxy-alpha-D-galactopyranose; UDP-2-acetamido-3-amino-2,3-dideoxy-alpha-D-glucuronate; UDP-2-acetamido-2-deoxy-alpha-D-ribo-hex-3-uluronate; dTDP-4-acetamido-4,6-dideoxy-alpha-D-galactose; GDP-4-dehydro-3,6-dideoxy-alpha-D-mannose; GDP-beta-L-colitose; GDP-4-amino-4,6-dideoxy-alpha-D-mannose; GDP-4-acetamido-4,6-dideoxy-alpha-D-mannose; dTDP-alpha-D-fucofuranose; UDP-2-acetamido-2,6-dideoxy-beta-L-talose; UDP-2-acetamido-2,6-dideoxy-beta-L-lyxo-4-hexulose; UDP-N-acetyl-beta-L-fucosamine; UDP-2-acetamido-2-deoxy-alpha-D-galacturonamide; UDP-2,3-dideoxy-2-acetamido-3-acetamidino-alpha-D-mannuronic acid; UDP-2-acetamido-4-(D-alanylamino)-2,4,6-trideoxy-alpha-D-glucopyranose; UDP-2-acetamido-4-(D-alanylamino)-2,4,6-trideoxy-alpha-D-mannopyranose; 2-Acetamido-4-(D-alanylamino)-2,4,6-trideoxy-D-mannopyranose; 5-N-Acetyl-7-N-(D-alanyl)-legionaminic acid; CMP-5-N-acetyl-7-N-(D-alanyl)-legionaminic acid; UDP-2,4-diacetamido-2,4,6-trideoxy-beta-L-idose; UDP-2,4-diacetamido-2,4,6-trideoxy-beta-L-gulose; 2,4-Diacetamido-2,4,6-trideoxy-beta-L-gulose; 5,7-Diacetamido-3,5,7,9-tetradeoxy-L-glycero-D-galacto-non-2-ulosonic acid; CMP-5,7-diacetamido-3,5,7,9-tetradeoxy-L-glycero-D-galacto-non-2-ulosonic acid; dTDP-3-acetamido-3,6-dideoxy-alpha-D-glucose; UDP-2-acetamido-2,6-dideoxy-beta-L-mannose; UDP-2-acetamido-2,6-dideoxy-beta-L-glucose; UDP-2-acetamido-2,6-dideoxy-alpha-D-galactose; UDP-2-acetamido-2,6-dideoxy-alpha-D-glucose; UDP-2,6-dideoxy-2-acetamidino-beta-L-galactose; UDP-4-amino-4,6-dideoxy-N-acetyl-beta-L-idosamine; GDP-N-formyl-alpha-D-perosamine; UDP-2-acetamido-4-amino-2,4,6-trideoxy-D-galactose; UDP-2-acetamido-2-deoxy-L-altruronic acid

[Modules complete in this genome]
- CMP-KDO biosynthesis, ribulose-5P => CMP-KDO (M00063)
- dTDP-L-Rha biosynthesis, Glc-1P => dTDP-L-Rha (M00793)

[Related pathways]
- Amino sugar and nucleotide sugar metabolism
